Hydrogen sulfide biosynthesis in Neolewinella agarilytica

Class: Sulfur metabolism. Proteins placed by automatic annotation (unreviewed entries).

Sub-pathway: sulfite from sulfate
Step 2 of 3: adenylyl-sulfate kinase (EC 2.7.1.25). Genes: cysC (SAMN05444359_1099, A0A1H9FLG4)
  adenosine 5'-phosphosulfate + ATP = 3'-phosphoadenylyl sulfate + ADP + H(+) [RHEA:24152]
